1-deoxy-D-xylulose 5-phosphate biosynthesis in Novosphingobium resinovorum

Class: Metabolic intermediate biosynthesis. Proteins placed by automatic annotation (unreviewed entries).

Sub-pathway: 1-deoxy-D-xylulose 5-phosphate from D-glyceraldehyde 3-phosphate and pyruvate
Step 1 of 1: 1-deoxy-D-xylulose-5-phosphate synthase (EC 2.2.1.7). Genes: dxs (BES08_12705, A0A031JWT6)
  D-glyceraldehyde 3-phosphate + pyruvate + H(+) = 1-deoxy-D-xylulose 5-phosphate + CO2 [RHEA:12605]
